EMBL GEMs Plautia stali symbiont: Valine, leucine, and isoleucine metabolism
Organism: Plautia stali symbiont
16 reactions and 15 genes.
The model file names no subsystems; reactions are grouped by the subsystem or pathway that their identifiers have in BiGG, VMH, KEGG or MetaCyc, so a group may be only a fragment of its pathway.

1. Dihydroxy-acid dehydratase (2,3-dihydroxy-3-methylbutanoate), EC 4.2.1.9
   (R)-2,3-Dihydroxy-3-methylbutanoate -> 3-Methyl-2-oxobutanoate + H2O  (cytosol)
   Genes: WP_010615722.1

2. 2-isopropylmalate synthase, EC 2.3.3.13
   3-Methyl-2-oxobutanoate + Acetyl-CoA + H2O -> 3-Carboxy-3-hydroxy-4-methylpentanoate + CoA + H+  (cytosol)
   Genes: WP_010615601.1

3. 2-isopropylmalate hydratase, EC 4.2.1.33
   2-Isopropylmaleate + H2O <-> 3-Carboxy-3-hydroxy-4-methylpentanoate  (cytosol)
   Genes: WP_010615584.1 or (WP_010615598.1 and WP_010615599.1)

4. Valine transaminase, EC 2.6.1.6
   2-Oxoglutarate + L-Valine <-> 3-Methyl-2-oxobutanoate + L-Glutamate  (cytosol)
   Genes: WP_010615721.1

5. Valine-pyruvate aminotransferase, EC 2.6.1.66
   3-Methyl-2-oxobutanoate + L-Alanine -> Pyruvate + L-Valine  (cytosol)
   Genes: WP_010616018.1

6. 2-aceto-2-hydroxybutanoate synthase, EC 2.2.1.6
   2-Oxobutanoate + H+ + Pyruvate -> (S)-2-Aceto-2-hydroxybutanoate + CO2  (cytosol)
   Genes: (WP_010615602.1 and WP_010615603.1) or (WP_010615719.1 and WP_010615720.1)

7. Ketol-acid reductoisomerase (2-Acetolactate), EC 1.1.1.86
   (S)-2-Aceto-2-hydroxybutanoate + H+ + NADPH <-> (R)-2,3-Dihydroxy-3-methylpentanoate + NADP+  (cytosol)
   Genes: WP_010615725.1

8. Dihydroxy-acid dehydratase (2,3-dihydroxy-3-methylpentanoate), EC 4.2.1.9
   (R)-2,3-Dihydroxy-3-methylpentanoate -> (S)-3-Methyl-2-oxopentanoate + H2O  (cytosol)
   Genes: WP_010615722.1

9. Isoleucine transaminase, EC 2.6.1.42
   2-Oxoglutarate + L-Isoleucine <-> (S)-3-Methyl-2-oxopentanoate + L-Glutamate  (cytosol)
   Genes: WP_010615721.1

10. Leucine transaminase (irreversible), EC 2.6.1.67
   4-Methyl-2-oxopentanoate + L-Glutamate -> 2-Oxoglutarate + L-Leucine  (cytosol)
   Genes: WP_010615721.1 or WP_022547071.1

11. Acetolactate synthase, EC 2.2.1.6
   H+ + 2 Pyruvate -> (S)-2-Acetolactate + CO2  (cytosol)
   Genes: (WP_010615602.1 and WP_010615603.1) or (WP_010615719.1 and WP_010615720.1)

12. Ketol-acid reductoisomerase (2,3-dihydroxy-3-methylbutanoate), EC 1.1.1.86
   (R)-2,3-Dihydroxy-3-methylbutanoate + NADP+ <-> (S)-2-Acetolactate + H+ + NADPH  (cytosol)
   Genes: WP_010615725.1

13. 3-isopropylmalate dehydrogenase, EC 1.1.1.85
   3-Carboxy-2-hydroxy-4-methylpentanoate + NAD+ -> 3-Carboxy-4-methyl-2-oxopentanoate + H+ + NADH  (cytosol)
   Genes: WP_010615600.1

14. 2-Oxo-4-methyl-3-carboxypentanoate decarboxylation, EC 1.1.1.85
   3-Carboxy-4-methyl-2-oxopentanoate + H+ -> 4-Methyl-2-oxopentanoate + CO2  (cytosol)
   Genes: WP_010615600.1 (can also be spontaneous)

15. 3-isopropylmalate dehydratase, EC 4.2.1.33
   3-Carboxy-2-hydroxy-4-methylpentanoate <-> 2-Isopropylmaleate + H2O  (cytosol)
   Genes: WP_010615584.1 or (WP_010615598.1 and WP_010615599.1)

16. L-threonine deaminase, EC 4.3.1.19
   L-Threonine -> 2-Oxobutanoate + Ammonium  (cytosol)
   Genes: WP_010615723.1

Genes: WP_010615602.1, WP_010615603.1, WP_010615719.1, WP_010615720.1, WP_010615722.1, WP_010615721.1, WP_010615600.1, WP_010615584.1, WP_010615598.1, WP_010615599.1, WP_010615601.1, WP_010615725.1, WP_022547071.1, WP_010615723.1, WP_010616018.1